Organism: Sporisorium graminicola. Proteins placed by automatic annotation (unreviewed entries).

Other members. Genes: EX895_004023 (A0A4U7KTC7)

Pathway: ergosterol biosynthesis (steroid metabolism) in Sporisorium graminicola.
